Oxidative phosphorylation in Agrobacterium tomkonis CFBP 6623

Class: Energy metabolism. Proteins placed by automatic annotation (unreviewed entries).

Member: cytochrome-c oxidase (EC 7.1.1.9). Genes: fixN (AGR3A_Cc250057, A0A1S7PCJ3), coxA (AGR3A_Cc390005, A0A1S7Q1Y5)
  4 Fe(II)-[cytochrome c] + O2 + 8 H(+)(in) = 4 Fe(III)-[cytochrome c] + 2 H2O + 4 H(+)(out) [RHEA:11436]
Other members. Genes: fixP (AGR3A_Cc250060, A0A1S7PDS4)
